N(7)-methylguanine-tRNA biosynthesis in Spirosoma foliorum

Class: tRNA modification. Proteins placed by automatic annotation (unreviewed entries).

Member: tRNA (guanine(46)-N(7))-methyltransferase (EC 2.1.1.33). Genes: trmB (H3H32_12135, A0A7G5H385)
  guanosine(46) in tRNA + S-adenosyl-L-methionine = N(7)-methylguanosine(46) in tRNA + S-adenosyl-L-homocysteine [RHEA:42708]
